D-alanine biosynthesis in Pseudoalteromonas tunicata D2

Class: Amino-acid biosynthesis. Proteins placed by automatic annotation (unreviewed entries).

Sub-pathway: D-alanine from L-alanine
Step 1 of 1: alanine racemase (EC 5.1.1.1). Genes: PTD2_07984 (A4C8Q2)
  L-alanine = D-alanine [RHEA:20249]
